KIF22: predicted functional interactions
Reactome functional interaction network. Organism: Homo sapiens.

KIF22 has a predicted functional interaction (classifier score) with AURKB (0.88), BRCA1 (0.89), CCNB1 (0.95), CDCA5 (0.91), CDCA8 (0.92), CDT1 (0.88), CENPE (0.90), FANCD2 (0.90), FOXM1 (0.94), KIF11 (0.96), KIF14 (0.97), KIF15 (0.93), KIF18A (0.91), KIF18B (0.93), KIF23 (0.93), KIF2C (0.93), KIF4A (0.94), KIFC1 (0.91), KPNB1 (0.88), NDC80 (0.92), NPM1 (0.88), PARP1 (0.91), PKMYT1 (0.91), PLK1 (0.88), PSRC1 (0.92), PTTG1 (0.89), RAD54L (0.91), RPA2 (0.88), SKA1 (0.92), SKA3 (0.89), TPX2 (0.90), TRAIP (0.90), TUBB4B (0.90).